Enterobactin biosynthesis in Brucella rhizosphaerae

Class: Siderophore biosynthesis. Proteins placed by automatic annotation (unreviewed entries).

Member. Genes: CEV32_4933 (A0A256FXM1)
  apo-[aryl-carrier protein] + CoA = holo-[aryl-carrier protein] + adenosine 3',5'-bisphosphate + H(+) [RHEA:48404]
  apo-[peptidyl-carrier protein] + CoA = holo-[peptidyl-carrier protein] + adenosine 3',5'-bisphosphate + H(+) [RHEA:46228]
